MapMan bin: Lipid metabolism > lipid trafficking > endoplasmic reticulum-plastid lipid transfer > phospholipid transverse translocation
Species: Musa acuminata
Database: MapMan bin assignment (PLAZA 5.0)
Identifier: 5.8.2.1
Parent bin: Lipid metabolism > lipid trafficking > endoplasmic reticulum-plastid lipid transfer
Child terms with annotated genes: Lipid metabolism > lipid trafficking > endoplasmic reticulum-plastid lipid transfer > phospholipid transverse translocation > ALA-ALIS flippase complex (28); Lipid metabolism > lipid trafficking > endoplasmic reticulum-plastid lipid transfer > phospholipid transverse translocation > phospholipid scramblase (1)

Lipid metabolism > lipid trafficking > endoplasmic reticulum-plastid lipid transfer > phospholipid transverse translocation > ALA-ALIS flippase complex (28):
Ma01_g13990 Ma02_g13300 Ma02_g21310 Ma03_g09330 Ma03_g32250 Ma04_g35940 Ma04_g38370 Ma04_g38380 Ma04_g38390 Ma05_g07390 Ma05_g30110 Ma06_g02680 Ma06_g10750 Ma06_g21490 Ma06_g33900 Ma06_g33910 Ma07_g01140 Ma07_g09000 Ma07_g13420 Ma07_g17810 Ma08_g22280 Ma08_g32180 Ma09_g04940 Ma09_g17180 Ma10_g01720
Ma10_g20280 Ma10_g21210 Ma11_g23970

Lipid metabolism > lipid trafficking > endoplasmic reticulum-plastid lipid transfer > phospholipid transverse translocation > phospholipid scramblase (1):
Ma07_g17700
